L-leucine biosynthesis in Zhongshania aliphaticivorans

Class: Amino-acid biosynthesis. Proteins placed by automatic annotation (unreviewed entries).

Sub-pathway: L-leucine from 3-methyl-2-oxobutanoate
Step 1 of 4: 2-isopropylmalate synthase (EC 2.3.3.13). Genes: leuA_1 (IHBHHGIJ_02040, A0A5S9NK90), leuA_2 (IHBHHGIJ_02241, A0A5S9P806)
  3-methyl-2-oxobutanoate + acetyl-CoA + H2O = (2S)-2-isopropylmalate + CoA + H(+) [RHEA:21524]
Step 2 of 4: 3-isopropylmalate dehydratase (EC 4.2.1.33). Genes: leuD (IHBHHGIJ_00755, A0A5S9N7B7), leuC1 (IHBHHGIJ_01413, A0A5S9NCD2), leuD1 (IHBHHGIJ_01414, A0A5S9QBN7)
  (2R,3S)-3-isopropylmalate = (2S)-2-isopropylmalate [RHEA:32287]
Step 3 of 4: 3-isopropylmalate dehydrogenase (EC 1.1.1.85). Genes: leuB (IHBHHGIJ_01415, A0A5S9QQ77)
  (2R,3S)-3-isopropylmalate + NAD(+) = 4-methyl-2-oxopentanoate + CO2 + NADH [RHEA:32271]
Step 4 of 4: branched-chain-amino-acid transaminase (EC 2.6.1.42). Genes: ilvE (IHBHHGIJ_03544, A0A5S9QA49)
  L-valine + 2-oxoglutarate = 3-methyl-2-oxobutanoate + L-glutamate [RHEA:24813]
  L-leucine + 2-oxoglutarate = 4-methyl-2-oxopentanoate + L-glutamate [RHEA:18321]
  L-isoleucine + 2-oxoglutarate = (S)-3-methyl-2-oxopentanoate + L-glutamate [RHEA:24801]
